Pathway: Chloroalkane and chloroalkene degradation - Chitinimonas arctica
KEGG pathway cari00625
Organism: Chitinimonas arctica (Prokaryotes > Bacteria > Betaproteobacteria > Chitinimonas)
Genes are placed on KEGG's reference pathway by orthology. The organism may not use every step.
Class: Metabolism > Xenobiotics biodegradation and metabolism

## Reactions
  Chloroacetaldehyde => Chloroacetic acid. Chloroacetaldehyde + NAD+ + H2O <=> Chloroacetic acid + NADH + H+ (R05286, EC 1.2.1.3). Catalysed by aldehyde dehydrogenase (NAD+): FNU76_16185.
  trans-3-Chloro-2-propene-1-ol => trans-3-Chloroallyl aldehyde. trans-3-Chloro-2-propene-1-ol + NAD+ <=> trans-3-Chloroallyl aldehyde + NADH + H+ (R05233, EC 1.1.1.1). Catalysed by S-(hydroxymethyl)glutathione dehydrogenase / alcohol dehydrogenase: FNU76_06995.
  trans-3-Chloroallyl aldehyde => trans-3-Chloroacrylic acid. trans-3-Chloroallyl aldehyde + H2O <=> trans-3-Chloroacrylic acid + 2 H+ (R05237, EC 1.2.1.3). Catalysed by aldehyde dehydrogenase (NAD+): FNU76_16185.
  cis-3-Chloro-2-propene-1-ol => cis-3-Chloroallyl aldehyde. cis-3-Chloro-2-propene-1-ol + NAD+ <=> cis-3-Chloroallyl aldehyde + NADH + H+ (R05234, EC 1.1.1.1). Catalysed by S-(hydroxymethyl)glutathione dehydrogenase / alcohol dehydrogenase: FNU76_06995.
  cis-3-Chloroallyl aldehyde => cis-3-Chloroacrylic acid. cis-3-Chloroallyl aldehyde + H2O <=> cis-3-Chloroacrylic acid + 2 H+ (R05238, EC 1.2.1.3). Catalysed by aldehyde dehydrogenase (NAD+): FNU76_16185.
